Myo1b
Organism: Rattus norvegicus (translated from human by orthology)
Identifier: Q05096
Protein name: Unconventional myosin-Ib

Regulation collected from pathway and interaction resources:
1. A0A0G2K8Y1 acts on Myo1b [PhosphoPoint, SPIKE; PMID 14743216, 17145710]
2. Myc (Myc proto-oncogene protein) activates Myo1b [SPIKE; PMID 17093053, 17353931]
3. Ripk3 acts on Myo1b [PhosphoPoint, SPIKE; PMID 14743216, 17145710]
4. Ephb2 activates Myo1b [SIGNOR; PMID 26195670]